Organism: Neisseria meningitidis MC58, genome GCF_000008805.1 (Betaproteobacteria); 6 of 11 orthologous groups of one pathway present.

- ThiC, 4-amino-2-methyl-5-hydroxymethylpyrimidine (HMP) synthase ThiC (COG0422; EC 4.1.99.17): NMB_RS10635 (WP_002244346.1, 633 aa)
  5-amino-1-(5-phospho-beta-D-ribosyl)imidazole + S-adenosyl-L-methionine = 4-amino-2-methyl-5-(phosphooxymethyl)pyrimidine + CO + 5'-deoxyadenosine + formate + L-methionine + 3 H(+)
- ThiD, Hydroxymethylpyrimidine/phosphomethylpyrimidine kinase (COG0351; EC 2.7.1.49;EC 2.7.4.7): NMB_RS08430 (WP_002222176.1, 268 aa)
  4-amino-5-hydroxymethyl-2-methylpyrimidine + ATP = 4-amino-2-methyl-5-(phosphooxymethyl)pyrimidine + ADP + H(+); 4-amino-2-methyl-5-(phosphooxymethyl)pyrimidine + ATP = 4-amino-2-methyl-5-(diphosphooxymethyl)pyrimidine + ADP
- ThiS, Sulfur carrier protein ThiS (COG2104): NMB_RS10810 (WP_002219965.1, 64 aa)
- ThiE, Thiamine monophosphate synthase (COG0352; EC 2.5.1.3): NMB_RS10800 (WP_002225708.1, 205 aa)
  (1) 2-[(2R,5Z)-2-carboxy-4-methylthiazol-5(2H)-ylidene]ethyl phosphate + 4-amino-2-methyl-5-(diphosphooxymethyl)pyrimidine + 2 H(+) = thiamine phosphate + CO2 + diphosphate. (2) 2-(2-carboxy-4-methylthiazol-5-yl)ethyl phosphate + 4-amino-2-methyl-5-(diphosphooxymethyl)pyrimidine + 2 H(+) = thiamine phosphate + CO2 + diphosphate. (3) 4-methyl-5-(2-phosphooxyethyl)-thiazole + 4-amino-2-methyl-5-(diphosphooxymethyl)pyrimidine + H(+) = thiamine phosphate + diphosphate
- ThiG, Thiazole synthase ThiGH, ThiG subunit (COG2022; EC 2.8.1.10): NMB_RS10815 (WP_002221723.1, 262 aa)
  [ThiS sulfur-carrier protein]-C-terminal-Gly-aminoethanethioate + 2-iminoacetate + 1-deoxy-D-xylulose 5-phosphate = [ThiS sulfur-carrier protein]-C-terminal Gly-Gly + 2-[(2R,5Z)-2-carboxy-4-methylthiazol-5(2H)-ylidene]ethyl phosphate + 2 H2O + H(+)
- ThiL, Thiamine monophosphate kinase (COG0611; EC 2.7.4.16): NMB_RS02015 (WP_002243990.1, 318 aa)
  thiamine phosphate + ATP = thiamine diphosphate + ADP
Not found in this genome: ThiI (COG0301), ThiH (COG1060), ThiM (COG2145), ThiN (COG1564), ThiR (COG1992)

Pathway or system: Thiamine biosynthesis.
